Protein modification > glycosylation > N-linked glycosylation > dolichol-phosphate-linked oligosaccharide precursor assembly > alpha-1,6 mannosyltransferase (ALG12)
Malus domestica, MapMan bin assignment (PLAZA 5.0)

Identifier: 18.1.1.4.6
Parent bin: Protein modification > glycosylation > N-linked glycosylation > dolichol-phosphate-linked oligosaccharide precursor assembly

Genes assigned to this bin (1):
- MD07G1098100
